# Phenylalanine, tyrosine and tryptophan biosynthesis - Cobetia sp. AM6
KEGG pathway cobe00400
Organism: Cobetia sp. AM6 (Prokaryotes > Bacteria > other Gammaproteobacteria > Cobetia)
Genes are placed on KEGG's reference pathway by orthology. The organism may not use every step.
Class: Metabolism > Amino acid metabolism

Shikimate pathway, phosphoenolpyruvate + erythrose-4P => chorismate (module M00022, complete in this genome):
(1) Phosphoenolpyruvate + D-Erythrose 4-phosphate => 2-Dehydro-3-deoxy-D-arabino-heptonate 7-phosphate. Phosphoenolpyruvate + D-Erythrose 4-phosphate + H2O <=> 2-Dehydro-3-deoxy-D-arabino-heptonate 7-phosphate + Orthophosphate (R01826, EC 2.5.1.54). Catalysed by 3-deoxy-7-phosphoheptulonate synthase: aroF-1 (CLAM6_09190), CLAM6_31340.
(2) 2-Dehydro-3-deoxy-D-arabino-heptonate 7-phosphate => 3-Dehydroquinate. 2-Dehydro-3-deoxy-D-arabino-heptonate 7-phosphate <=> 3-Dehydroquinate + Orthophosphate (R03083, EC 4.2.3.4). Catalysed by 3-dehydroquinate synthase: aroB (CLAM6_31060).
(3) 3-Dehydroquinate <=> 3-Dehydroshikimate. 3-Dehydroquinate <=> 3-Dehydroshikimate + H2O (R03084, EC 4.2.1.10). Catalysed by 3-dehydroquinate dehydratase II: aroQ (CLAM6_08110).
(4) 3-Dehydroshikimate <=> Shikimate. Shikimate + NADP+ <=> 3-Dehydroshikimate + NADPH + H+ (R02413, EC 1.1.1.25). Catalysed by shikimate dehydrogenase: aroE (CLAM6_29580).
(5) Shikimate => Shikimate 3-phosphate. ATP + Shikimate <=> ADP + Shikimate 3-phosphate (R02412, EC 2.7.1.71). Catalysed by shikimate kinase: aroK (CLAM6_31070).
(6) Shikimate 3-phosphate <=> 5-O-(1-Carboxyvinyl)-3-phosphoshikimate. Phosphoenolpyruvate + Shikimate 3-phosphate <=> Orthophosphate + 5-O-(1-Carboxyvinyl)-3-phosphoshikimate (R03460, EC 2.5.1.19). Catalysed by cyclohexadieny/prephenate dehydrogenase / 3-phosphoshikimate 1-carboxyvinyltransferase: aroA (CLAM6_27270).
(7) 5-O-(1-Carboxyvinyl)-3-phosphoshikimate => Chorismate. 5-O-(1-Carboxyvinyl)-3-phosphoshikimate <=> Chorismate + Orthophosphate (R01714, EC 4.2.3.5). Catalysed by chorismate synthase: aroC (CLAM6_10060).

Tryptophan biosynthesis, chorismate => tryptophan (module M00023, complete in this genome):
(1) Chorismate => Anthranilate. Chorismate + Ammonia <=> Anthranilate + Pyruvate + H2O (R00985, EC 4.1.3.27). Catalysed by anthranilate synthase component I: CLAM6_06230; anthranilate synthase component II: trpG (CLAM6_06240). Alternatively: Chorismate + L-Glutamine <=> Anthranilate + Pyruvate + L-Glutamate (R00986, EC 4.1.3.27). Catalysed by anthranilate synthase component I: CLAM6_06230; anthranilate synthase component II: trpG.
(2) Anthranilate <=> N-(5-Phospho-D-ribosyl)anthranilate. N-(5-Phospho-D-ribosyl)anthranilate + Diphosphate <=> Anthranilate + 5-Phospho-alpha-D-ribose 1-diphosphate (R01073, EC 2.4.2.18). Catalysed by anthranilate phosphoribosyltransferase: trpD (CLAM6_06250).
(3) N-(5-Phospho-D-ribosyl)anthranilate <=> 1-(2-Carboxyphenylamino)-1-deoxy-D-ribulose 5-phosphate (R03509, EC 5.3.1.24). Catalysed by phosphoribosylanthranilate isomerase: trpF (CLAM6_10170).
(4) 1-(2-Carboxyphenylamino)-1-deoxy-D-ribulose 5-phosphate <=> Indoleglycerol phosphate. 1-(2-Carboxyphenylamino)-1-deoxy-D-ribulose 5-phosphate <=> Indoleglycerol phosphate + CO2 + H2O (R03508, EC 4.1.1.48). Catalysed by indole-3-glycerol phosphate synthase: trpC (CLAM6_06260).
(5) Indoleglycerol phosphate <=> L-Tryptophan. L-Serine + Indoleglycerol phosphate <=> L-Tryptophan + D-Glyceraldehyde 3-phosphate + H2O (R02722, EC 4.2.1.20). Catalysed by tryptophan synthase alpha chain: trpA (CLAM6_10310); tryptophan synthase beta chain: trpB (CLAM6_10300).

Tyrosine biosynthesis, chorismate => arogenate => tyrosine (module M00040, partly present):
(1) Chorismate <=> Prephenate (R01715, EC 5.4.99.5). Catalysed by chorismate mutase / prephenate dehydratase: CLAM6_27280.
(2) Prephenate => L-Arogenate. Reaction R01731. No gene is listed for this step.
(3) L-Arogenate => L-Tyrosine. L-Arogenate + NAD+ <=> L-Tyrosine + CO2 + NADH + H+ (R00732, EC 1.3.1.43). Catalysed by cyclohexadieny/prephenate dehydrogenase / 3-phosphoshikimate 1-carboxyvinyltransferase: aroA.

Further reactions:
  Prephenate => Phenylpyruvate. Prephenate <=> Phenylpyruvate + H2O + CO2 (R01373, EC 4.2.1.51, 4.2.1.91). Catalysed by cyclohexadienyl dehydratase: pheC (CLAM6_10030); chorismate mutase / prephenate dehydratase: CLAM6_27280.
  Phenylpyruvate <=> L-Phenylalanine. L-Phenylalanine + 2-Oxoglutarate <=> Phenylpyruvate + L-Glutamate (R00694, EC 2.6.1.1, 2.6.1.9). Catalysed by aspartate aminotransferase: phhC (CLAM6_24760); histidinol-phosphate aminotransferase: CLAM6_00990, hisC (CLAM6_02050), CLAM6_13720.
  Prephenate <=> 3-(4-Hydroxyphenyl)pyruvate. Prephenate + NAD+ <=> 3-(4-Hydroxyphenyl)pyruvate + CO2 + NADH + H+ (R01728, EC 1.3.1.12). Catalysed by cyclohexadieny/prephenate dehydrogenase / 3-phosphoshikimate 1-carboxyvinyltransferase: aroA.
  3-(4-Hydroxyphenyl)pyruvate <=> L-Tyrosine. L-Tyrosine + 2-Oxoglutarate <=> 3-(4-Hydroxyphenyl)pyruvate + L-Glutamate (R00734, EC 2.6.1.1, 2.6.1.9). Catalysed by aspartate aminotransferase: phhC; histidinol-phosphate aminotransferase: CLAM6_00990, hisC, CLAM6_13720.
  L-Arogenate => L-Phenylalanine. L-Arogenate <=> L-Phenylalanine + H2O + CO2 (R00691, EC 4.2.1.51, 4.2.1.91). Catalysed by cyclohexadienyl dehydratase: pheC; chorismate mutase / prephenate dehydratase: CLAM6_27280.
  Indoleglycerol phosphate <=> Indole. Indoleglycerol phosphate <=> Indole + D-Glyceraldehyde 3-phosphate (R02340, EC 4.2.1.20). Catalysed by tryptophan synthase alpha chain: trpA; tryptophan synthase beta chain: trpB.
  Indole => L-Tryptophan. L-Serine + Indole <=> L-Tryptophan + H2O (R00674, EC 4.2.1.20). Catalysed by tryptophan synthase alpha chain: trpA; tryptophan synthase beta chain: trpB.
  L-Phenylalanine => L-Tyrosine. Tetrahydrobiopterin + L-Phenylalanine + Oxygen <=> Dihydrobiopterin + L-Tyrosine + H2O (R01795, EC 1.14.16.1). Catalysed by phenylalanine-4-hydroxylase: phhA (CLAM6_24740).

Modules complete in this genome:
  Shikimate pathway, phosphoenolpyruvate + erythrose-4P => chorismate (M00022)
  Tryptophan biosynthesis, chorismate => tryptophan (M00023)
